Pathway: Lipopolysaccharide biosynthesis - Aliisedimentitalea scapharcae
KEGG pathway asca00540
Organism: Aliisedimentitalea scapharcae (Prokaryotes > Bacteria > Alphaproteobacteria > Aliisedimentitalea)
Derived from the reference map by orthology, which does not show that the pathway is active here.
Class: Metabolism > Glycan biosynthesis and metabolism

[KDO2-lipid A biosynthesis, Raetz pathway, LpxL-LpxM type (module M00060, partly present)]
(1) UDP-N-acetyl-alpha-D-glucosamine => UDP-3-O-(3-hydroxytetradecanoyl)-N-acetylglucosamine. (3R)-3-Hydroxytetradecanoyl-[acyl-carrier protein] + UDP-N-acetyl-alpha-D-glucosamine <=> Acyl-carrier protein + UDP-3-O-(3-hydroxytetradecanoyl)-N-acetylglucosamine (R04567, EC 2.3.1.129). Catalysed by UDP-N-acetylglucosamine acyltransferase: lpxA (QEZ52_11340).
(2) UDP-3-O-(3-hydroxytetradecanoyl)-N-acetylglucosamine => UDP-3-O-(3-hydroxytetradecanoyl)-D-glucosamine. UDP-3-O-(3-hydroxytetradecanoyl)-N-acetylglucosamine + H2O <=> UDP-3-O-(3-hydroxytetradecanoyl)-D-glucosamine + Acetate (R04587, EC 3.5.1.108). Catalysed by UDP-3-O-[3-hydroxymyristoyl] N-acetylglucosamine deacetylase: lpxC (QEZ52_14910).
(3) UDP-3-O-(3-hydroxytetradecanoyl)-D-glucosamine => UDP-2,3-bis(3-hydroxytetradecanoyl)glucosamine. UDP-3-O-(3-hydroxytetradecanoyl)-D-glucosamine + (3R)-3-Hydroxytetradecanoyl-[acyl-carrier protein] <=> UDP-2,3-bis(3-hydroxytetradecanoyl)glucosamine + Acyl-carrier protein (R04550, EC 2.3.1.191). Catalysed by UDP-3-O-[3-hydroxymyristoyl] glucosamine N-acyltransferase: lpxD (QEZ52_12850).
(4) UDP-2,3-bis(3-hydroxytetradecanoyl)glucosamine => Lipid X. UDP-2,3-bis(3-hydroxytetradecanoyl)glucosamine + H2O <=> UMP + Lipid X (R04549, EC 3.6.1.54). Catalysed by UDP-2,3-diacylglucosamine hydrolase: lpxI (QEZ52_11345).
(5) UDP-2,3-bis(3-hydroxytetradecanoyl)glucosamine + Lipid X => Lipid A disaccharide. UDP-2,3-bis(3-hydroxytetradecanoyl)glucosamine + Lipid X <=> UDP + Lipid A disaccharide (R04606, EC 2.4.1.182). Catalysed by lipid-A-disaccharide synthase: lpxB (QEZ52_11350).
(6) Lipid A disaccharide => 2,3,2'3'-Tetrakis(3-hydroxytetradecanoyl)-D-glucosaminyl-1,6-beta-D-glucosamine 1,4'-bisphosphate. ATP + Lipid A disaccharide <=> ADP + 2,3,2'3'-Tetrakis(3-hydroxytetradecanoyl)-D-glucosaminyl-1,6-beta-D-glucosamine 1,4'-bisphosphate (R04657, EC 2.7.1.130). Catalysed by tetraacyldisaccharide 4'-kinase: lpxK (QEZ52_19990).
(7) 2,3,2'3'-Tetrakis(3-hydroxytetradecanoyl)-D-glucosaminyl-1,6-beta-D-glucosamine 1,4'-bisphosphate => 3-Deoxy-D-manno-octulosonyl-lipid IV(A). 2,3,2'3'-Tetrakis(3-hydroxytetradecanoyl)-D-glucosaminyl-1,6-beta-D-glucosamine 1,4'-bisphosphate + CMP-3-deoxy-D-manno-octulosonate <=> 3-Deoxy-D-manno-octulosonyl-lipid IV(A) + CMP (R04658, EC 2.4.99.12). Catalysed by 3-deoxy-D-manno-octulosonic-acid transferase: QEZ52_14625, QEZ52_19985.
(8) 3-Deoxy-D-manno-octulosonyl-lipid IV(A) => KDO2-lipid IVA. 3-Deoxy-D-manno-octulosonyl-lipid IV(A) + CMP-3-deoxy-D-manno-octulosonate <=> KDO2-lipid IVA + CMP (R05074, EC 2.4.99.13). Catalysed by 3-deoxy-D-manno-octulosonic-acid transferase: QEZ52_14625, QEZ52_19985.
(9) KDO2-lipid IVA => Lauroyl-KDO2-lipid IV(A). Dodecanoyl-[acyl-carrier protein] + KDO2-lipid IVA <=> Lauroyl-KDO2-lipid IV(A) + Acyl-carrier protein (R05146, EC 2.3.1.241). Catalysed by Kdo2-lipid IVA lauroyltransferase/acyltransferase: QEZ52_09255.
(10) Lauroyl-KDO2-lipid IV(A) => KDO2-lipid A. Reaction R05075. No gene is listed for this step.

[Further reactions]
- Octadecanoyl-[acyl-carrier protein] + H. pylori KDO2-lipid IVA <=> Stearoyl-KDO2-lipid IVA + Acyl-carrier protein (R12193, EC 2.3.1.-). Catalysed by Kdo2-lipid IVA lauroyltransferase/acyltransferase: QEZ52_09255.
- 3-Deoxy-D-manno-octulosonyl-lipid IV(A) + CMP-3-deoxy-D-manno-octulosonate <=> Di[3-deoxy-D-manno-octulosonyl]-lipid IV(A) + CMP (R06285, EC 2.4.99.13). Catalysed by 3-deoxy-D-manno-octulosonic-acid transferase: QEZ52_14625, QEZ52_19985.
